DTTP biosynthesis in Flaviramulus basaltis

Class: Pyrimidine metabolism. Proteins placed by automatic annotation (unreviewed entries).

Member: thymidylate synthase (EC 2.1.1.45). Genes: thyA (SAMN05428642_1011206, A0A1K2IGT5)
  dUMP + (6R)-5,10-methylene-5,6,7,8-tetrahydrofolate = 7,8-dihydrofolate + dTMP [RHEA:12104]
